Protein lipoylation via endogenous pathway in Photorhabdus khanii NC19

Class: Protein modification. Proteins placed by automatic annotation (unreviewed entries).

Sub-pathway: protein N(6)-(lipoyl)lysine from octanoyl-[acyl-carrier-protein]
Step 1 of 2: lipoyl(octanoyl) transferase (EC 2.3.1.181). Genes: lipB (PTE_04427, W3UZT7)
  octanoyl-[ACP] + L-lysyl-[protein] = N(6)-octanoyl-L-lysyl-[protein] + holo-[ACP] + H(+) [RHEA:17665]
Step 2 of 2: lipoyl synthase (EC 2.8.1.8). Genes: lipA (PTE_04426, W3V254)
  [[Fe-S] cluster scaffold protein carrying a second [4Fe-4S](2+) cluster] + N(6)-octanoyl-L-lysyl-[protein] + 2 oxidized [2Fe-2S]-[ferredoxin] + 2 S-adenosyl-L-methionine + 4 H(+) = [[Fe-S] cluster scaffold protein] + N(6)-[(R)-dihydrolipoyl]-L-lysyl-[protein] + 4 Fe(3+) + 2 hydrogen sulfide + 2 5'-deoxyadenosine + 2 L-methionine + 2 reduced [2Fe-2S]-[ferredoxin] [RHEA:16585]
